Glutathione metabolism in Nocardioides eburneiflavus

Class: Sulfur metabolism. Proteins placed by automatic annotation (unreviewed entries).

Member: glutathione gamma-glutamate hydrolase (EC 3.4.19.13); gamma-glutamyltransferase (EC 2.3.2.2). Genes: ggt (EXE59_07705, A0A4Z1BR99)
  glutathione + H2O = L-cysteinylglycine + L-glutamate [RHEA:28807]
  an S-substituted glutathione + H2O = an S-substituted L-cysteinylglycine + L-glutamate [RHEA:59468]
  an N-terminal (5-L-glutamyl)-[peptide] + an alpha-amino acid = 5-L-glutamyl amino acid + an N-terminal L-alpha-aminoacyl-[peptide] [RHEA:23904]
